Organism: Lonicera japonica
Source: MapMan bin assignment (PLAZA 5.0)

Genes assigned to this bin (4):
Lj9A517T57, Lj7A279G23, Lj5C126T11, Lj5C48G0

MapMan bin: Protein modification > phosphorylation > protein serine/threonine phosphatase superfamily > PPP Fe-Zn-dependent phosphatase families > PP2A-class  phosphatase complexes > regulatory component B
Identifier: 18.4.25.1.2.2
Parent bin: Protein modification > phosphorylation > protein serine/threonine phosphatase superfamily > PPP Fe-Zn-dependent phosphatase families > PP2A-class  phosphatase complexes
